FGFR1c ligand binding and activation

Organism: Bos taurus
Source: Reactome R-BTA-190373; GO: fibroblast growth factor receptor signaling pathway (GO:0008543)

Inferred computationally, by protein orthology, from the curated human pathway; names of forms and residue numbers follow that pathway's proteins.

PMID: 16597617

Parent pathway: FGFR1 ligand binding and activation

Steps in order:

(1) FGFR1c binds to FGF
Inputs: HS [extracellular region] + 2 FGFR1c [plasma membrane] + 2 FGFR1c-binding FGFs [extracellular region]
Outputs: FGFR1c homodimer bound to FGF [plasma membrane]
Positive regulators: HS [extracellular region]
Where:
  HS = heparan sulfate
  FGFR1c-binding FGFs = any of FGF1, FGF2(143-288), FGF4, FGF5-1, FGF6, FGF8-1, FGF9, FGF17-1, FGF20, GalNAc-T178-FGF23(25-251)
  GalNAc-T178-FGF23(25-251): with O-(N-acetylamino)galactosyl-L-threonine at 178
  FGFR1c homodimer bound to FGF = complex of FGFR1c homodimer, HS, 2 FGFR1c-binding FGFs
  FGFR1c homodimer = complex of 2 FGFR1c
PMID: 15863029, 1556106, 24216509, 16597617
Leads to: step 2

(2) Autocatalytic phosphorylation of FGFR1c
Inputs: 16 ATP [cytosol] + FGFR1c homodimer bound to FGF [plasma membrane]
Outputs: 16 ADP [cytosol] + Activated FGFR1c homodimer [plasma membrane]
Catalysed by: FGFR1c homodimer bound to FGF [plasma membrane], protein tyrosine kinase activity (EC 2.7.10.2)
Where:
  Activated FGFR1c homodimer = complex of 2 p-8Y-FGFR1c (FGFR1), HS, 2 FGFR1c-binding FGFs
  p-8Y-FGFR1c (FGFR1): with O4'-phospho-L-tyrosine at 463, O4'-phospho-L-tyrosine at 583, O4'-phospho-L-tyrosine at 585, O4'-phospho-L-tyrosine at 653, O4'-phospho-L-tyrosine at 654, O4'-phospho-L-tyrosine at 730, O4'-phospho-L-tyrosine at 766, O4'-phospho-L-tyrosine at 776
PMID: 9139660, 16507368, 1379698, 11294897, 8622701
Leads on, in another pathway, to: Activated FGFR1 binds SHC1 (in SHC-mediated cascade:FGFR1); Activated FGFR1 binds FLRT1,2,3 (in Downstream signaling of activated FGFR1); Activated FGFR1 binds FRS2 (in FRS-mediated FGFR1 signaling); Activated FGFR1 binds PLCG1 (in Phospholipase C-mediated cascade: FGFR1); Activated FGFR1 binds FRS3 (in FRS-mediated FGFR1 signaling)

Members (11): FGF1, FGF17, FGF2, FGF20, FGF23, FGF4, FGF5, FGF6, FGF8, FGF9, FGFR1